A KEGG organism pathway
Organism: Fulvivirga ulvae (Prokaryotes > Bacteria > Bacteroidota > Fulvivirga)
The steps and any description are KEGG's general ones. This genome's genes are matched to them by orthology.

Reaction sequence 1 (genes listed for only part of it)
(1) Phosphoenolpyruvate => (2R)-O-Phospho-3-sulfolactate. (2R)-O-Phospho-3-sulfolactate <=> Sulfite + Phosphoenolpyruvate (R07476, EC 4.4.1.19). Catalysed by phosphosulfolactate synthase: LVD17_14360.
(2) (2R)-O-Phospho-3-sulfolactate => (2R)-3-Sulfolactate. (2R)-O-Phospho-3-sulfolactate + H2O <=> (2R)-3-Sulfolactate + Orthophosphate (R05789, EC 3.1.3.71). Catalysed by 2-phosphosulfolactate phosphatase: LVD17_13745.
(3) (2R)-3-Sulfolactate => 3-Sulfopyruvate. (2R)-3-Sulfolactate + NAD+ <=> 3-Sulfopyruvate + NADH + H+ (R07136, EC 1.1.1.337, 1.1.1.37). Catalysed by malate dehydrogenase: mdh (LVD17_13980); L-2-hydroxycarboxylate dehydrogenase (NAD+): LVD17_13565.
(4) 3-Sulfopyruvate => Sulfoacetaldehyde. Reaction R05774. No gene is listed for this step.
(5) Sulfoacetaldehyde => Coenzyme M. Reaction R09153. No gene is listed for this step.

Reaction sequence 2 (genes listed for only part of it)
(1) 3-Phospho-D-glycerate => 3-Phosphonooxypyruvate. 3-Phospho-D-glycerate + NAD+ <=> 3-Phosphonooxypyruvate + NADH + H+ (R01513, EC 1.1.1.95). Catalysed by D-3-phosphoglycerate dehydrogenase / 2-oxoglutarate reductase: LVD17_01480, serA (LVD17_24765), LVD17_25510.
(2) 3-Phosphonooxypyruvate => O-Phospho-L-serine. O-Phospho-L-serine + 2-Oxoglutarate <=> 3-Phosphonooxypyruvate + L-Glutamate (R04173, EC 2.6.1.52). Catalysed by phosphoserine aminotransferase: LVD17_21800.
(3) O-Phospho-L-serine => L-Serine. Reaction R00582. No gene is listed for this step.

Reaction sequence 3 (genes listed for only part of it)
(1) Formaldehyde => Glycerone. Reaction R01440. No gene is listed for this step.
(2) Glycerone => Glycerone phosphate. Reaction R01011. No gene is listed for this step.
(3) Glycerone phosphate <=> D-Fructose 1,6-bisphosphate. D-Fructose 1,6-bisphosphate <=> Glycerone phosphate + D-Glyceraldehyde 3-phosphate (R01068, EC 4.1.2.13). Catalysed by fructose-bisphosphate aldolase, class II: fbaA (LVD17_11255), LVD17_17340; fructose-bisphosphate aldolase, class I: LVD17_04430.
(4) D-Fructose 1,6-bisphosphate => D-Fructose 6-phosphate. D-Fructose 1,6-bisphosphate + H2O <=> D-Fructose 6-phosphate + Orthophosphate (R00762, EC 3.1.3.11). Catalysed by fructose-1,6-bisphosphatase I: fbp (LVD17_03965).

Further reactions
  Glycine => L-Serine. 5,10-Methylenetetrahydrofolate + Glycine + H2O <=> Tetrahydrofolate + L-Serine (R00945, EC 2.1.2.1). Catalysed by glycine hydroxymethyltransferase: LVD17_11430.
  2-Phospho-D-glycerate <=> Phosphoenolpyruvate. 2-Phospho-D-glycerate <=> Phosphoenolpyruvate + H2O (R00658, EC 4.2.1.11). Catalysed by enolase 1/2/3: eno (LVD17_13550).
  Oxaloacetate => (S)-Malate. (S)-Malate + NAD+ <=> Oxaloacetate + NADH + H+ (R00342, EC 1.1.1.37). Catalysed by malate dehydrogenase: mdh.
  Acetate <=> Acetyl-CoA. ATP + Acetate + CoA <=> AMP + Diphosphate + Acetyl-CoA (R00235, EC 6.2.1.1). Catalysed by acetyl-CoA synthetase: acs (LVD17_12815).
  D-Fructose 6-phosphate => D-Fructose 1,6-bisphosphate. ATP + D-Fructose 6-phosphate <=> ADP + D-Fructose 1,6-bisphosphate (R00756, EC 2.7.1.11). Catalysed by 6-phosphofructokinase 1: pfkA (LVD17_25170); ATP-dependent phosphofructokinase / diphosphate-dependent phosphofructokinase: LVD17_09110.
  L-Serine => 5,10-Methylenetetrahydromethanopterin. L-Serine + 5,6,7,8-Tetrahydromethanopterin <=> 5,10-Methylenetetrahydromethanopterin + Glycine + H2O (R09099, EC 2.1.2.1). Catalysed by glycine hydroxymethyltransferase: LVD17_11430.
  2-Phospho-D-glycerate <=> 3-Phospho-D-glycerate (R01518, EC 5.4.2.12). Catalysed by 2,3-bisphosphoglycerate-independent phosphoglycerate mutase: gpmI (LVD17_08645).

This pathway is Methane metabolism - Fulvivirga ulvae.
KEGG pathway fua00680
Class: Metabolism > Energy metabolism

Methane is metabolized principally by methanotrophs and methanogens in the global carbon cycle. Methanotrophs consume methane as the only source of carbon, while methanogens produce methane as a metabolic byproduct. Methylotrophs, which are microorganisms that can obtain energy for growth by oxidizing one-carbon compounds, such as methanol and methane, are situated between methanotrophs and methanogens. Methanogens can obtain energy for growth by converting a limited number of substrates to methane under anaerobic conditions. Three types of methanogenic pathways are known: CO2 to methane, methanol to methane, and acetate to methane. Methanogens use 2-mercaptoethanesulfonate (CoM; coenzyme M) as the terminal methyl carrier in methanogenesis and have four enzymes for CoM biosynthesis. Coenzyme B-Coenzyme M heterodisulfide reductase (Hdr), requiring for the final reaction steps of methanogenic pathway, is divided into two types: cytoplasmic HdrABC in most methanogens and membrane-bound HdrED in Methanosarcina species. In methanotrophs and methyltrophs methane is oxidized to form formaldehyde, which is at the diverging point for further oxidation to CO2 for energy source and assimilation for biosynthesis. There are three pathways that convert formaldehyde to C2 or C3 compounds: serine pathway, ribulose monophosphate pathway, and xylulose monophosphate pathway. The first two pathways are found in prokaryotes and the third is found in yeast. As a special case of methylotrophs, various amines can be used as carbon sources in trimethylamine metabolism.
